MapMan bin: DNA damage response > homologous recombination repair (HR)
Species: Trochodendron aralioides
Database: MapMan bin assignment (PLAZA 5.0)
Identifier: 14.3
Parent bin: DNA damage response
Child terms with annotated genes: DNA damage response > homologous recombination repair (HR) > BRCA1-BARD1 DNA-damage response heterodimer (4); DNA damage response > homologous recombination repair (HR) > BRCC DNA-damage response complex (6); DNA damage response > homologous recombination repair (HR) > DNA resection MRE11-RAD50-NBS1 (MRN) complex (3); DNA damage response > homologous recombination repair (HR) > exonuclease (EXO1) (2); DNA damage response > homologous recombination repair (HR) > repair factor (MDC1) (3); DNA damage response > homologous recombination repair (HR) > Smc5-Smc6 complex (10); DNA damage response > homologous recombination repair (HR) > ssDNA endonuclease (COM1/SAE2) (2); DNA damage response > homologous recombination repair (HR) > single-strand annealing (SSA) pathway (3)

DNA damage response > homologous recombination repair (HR) > BRCA1-BARD1 DNA-damage response heterodimer (4):
- TAR362G1208
- TAR624G0378
- TAR626G0798
- TAR627G0492

DNA damage response > homologous recombination repair (HR) > BRCC DNA-damage response complex (6):
- TAR381G1732
- TAR383G0281
- TAR624G1167
- TAR626G0638
- TAR628G0005
- TAR633G1737

DNA damage response > homologous recombination repair (HR) > DNA resection MRE11-RAD50-NBS1 (MRN) complex (3):
TAR362G1154, TAR629G1839, TAR629G3355

DNA damage response > homologous recombination repair (HR) > exonuclease (EXO1) (2):
TAR624G1252, TAR629G1583

DNA damage response > homologous recombination repair (HR) > repair factor (MDC1) (3):
TAR362G0388, TAR636G2261, TAR636G3468

DNA damage response > homologous recombination repair (HR) > Smc5-Smc6 complex (10):
- TAR627G0129
- TAR626G0253
- TAR623G1255
- TAR623G1186
- TAR633G2514
- TAR636G3121
- TAR381G1571
- TAR375G0252
- TAR636G0698
- TAR623G1535

DNA damage response > homologous recombination repair (HR) > ssDNA endonuclease (COM1/SAE2) (2):
TAR636G3118, TAR636G0096

DNA damage response > homologous recombination repair (HR) > single-strand annealing (SSA) pathway (3):
- TAR623G1771
- TAR636G0394
- TAR628G0034
